# RNA degradation - Arsenophonus sp. aPb
KEGG pathway arse03018
Organism: Arsenophonus sp. aPb (Prokaryotes > Bacteria > Enterobacteria > Arsenophonus)
Derived from the reference map by orthology, which does not show that the pathway is active here.
Only part of this genome's gene assignments is listed here.
Class: Genetic Information Processing > Folding, sorting and degradation

[Genes]
- pfkA (QE177_00595): 6-phosphofructokinase 1 [K00850; EC 2.7.1.11]
- ppk1 (QE177_07885): polyphosphate kinase [K00937; EC 2.7.4.1]
- pnp (QE177_01355): polyribonucleotide nucleotidyltransferase [K00962; EC 2.7.7.8]
- pcnB (QE177_03120): poly(A) polymerase [K00970; EC 2.7.7.19]
- eno (QE177_03185): enolase 1/2/3 [K01689; EC 4.2.1.11]
- rho (QE177_00890): transcription termination factor Rho [K03628]
- recQ (QE177_01050): ATP-dependent DNA helicase RecQ [K03654; EC 5.6.2.4]
- hfq (QE177_01120): host factor-I protein [K03666]
- rhlB (QE177_00880): ATP-dependent RNA helicase RhlB [K03732; EC 5.6.2.7]
- dnaK (QE177_11475): molecular chaperone DnaK [K04043]
- groL (QE177_12435): chaperonin GroEL [K04077; EC 5.6.1.7]
- rne (QE177_08740): ribonuclease E [K08300; EC 3.1.26.12]
- rppH (QE177_02455): putative (di)nucleoside polyphosphate hydrolase [K08311; EC 3.6.1.-]
- rhlE (QE177_05990): ATP-dependent RNA helicase RhlE [K11927; EC 5.6.2.7]
- rnr (QE177_01150): ribonuclease R [K12573; EC 3.1.13.1]
